RNA degradation - Tigriopus californicus (tidepool copepod)
KEGG pathway tcf03018
Organism: Tigriopus californicus (tidepool copepod) (Eukaryotes > Animals > other Arthropods > Crustaceans)
Derived from the reference map by orthology, which does not show that the pathway is active here.
Only part of this genome's gene assignments is listed here.
Class: Genetic Information Processing > Folding, sorting and degradation

Interactions and regulation (reference wiring, genes placed by orthology)
pAbp binds 131886348 [TOB].
pAbp activates PAN3 by binding.
pAbp activates Pop2.

Genes
Pfk (131889496): 6-phosphofructokinase 1 [K00850; EC 2.7.1.11]
Eno (131884266): enolase 1/2/3 [K01689; EC 4.2.1.11]
131885100: non-canonical poly(A) RNA polymerase PAPD5/7 [K03514; EC 2.7.7.19]
Rrp45 (131893249): exosome complex component RRP45 [K03678]
Rrp4 (131892437): exosome complex component RRP4 [K03679]
Hsc70-5 (131880237): molecular chaperone DnaK [K04043]
131882851: chaperonin GroEL [K04077; EC 5.6.1.7]
Csl4 (131888774): exosome complex component CSL4 [K07573]
Cnot4 (131877261): CCR4-NOT transcription complex subunit 4 [K10643; EC 2.3.2.27]
Ski6 (131889546): exosome complex component RRP41 [K11600]
PAN3 (131890622): PAB-dependent poly(A)-specific ribonuclease subunit 3 [K12572]
Pop2 (131880466): CCR4-NOT transcription complex subunit 7/8 [K12581]
Dis3 (131884796): exosome complex exonuclease DIS3/RRP44 [K12585; EC 3.1.13.-]
131888730: exosome complex component RRP43 [K12586]
131883057: exosome complex component MTR3 [K12587]
Rrp42 (131888899): exosome complex component RRP42 [K12589]
Rrp46 (131882717): exosome complex component RRP46 [K12590]
Rrp6 (131888938): exosome complex exonuclease RRP6 [K12591; EC 3.1.13.-]
Rrp47 (131888116): exosome complex protein LRP1 [K12592]
Mpp6 (131887215): M-phase phosphoprotein 6, animal type [K12593]
Mtr4 (131877123): exosome RNA helicase MTR4-like [K12598; EC 5.6.2.6]
tst (131886264): antiviral helicase SKI2 [K12599; EC 5.6.2.6]
131882801: superkiller protein 3 [K12600]
131877146: WD repeat-containing protein 61 [K12602]
twin (131892410): CCR4-NOT transcription complex subunit 6 [K12603; EC 3.1.13.4]
Not1 (131891135): CCR4-NOT transcription complex subunit 1 [K12604]
131878602: CCR4-NOT transcription complex subunit 2 [K12605]
Rcd-1 (131881642): CCR4-NOT transcription complex subunit 9 [K12606]
131888052: CCR4-NOT transcription complex subunit 10 [K12607]
DCP2 (131879440): mRNA-decapping enzyme subunit 2 [K12613; EC 3.6.1.62]
me31B (131889827): ATP-dependent RNA helicase DDX6/DHH1 [K12614; EC 5.6.2.7]
Edc3 (131878911): enhancer of mRNA-decapping protein 3 [K12615]
pcm (131877165): 5'-3' exoribonuclease 1-like [K12618; EC 3.1.13.-]
Rat1 (131883270): 5'-3' exoribonuclease 2 homolog [K12619; EC 3.1.13.-]
LSm1 (131888162): U6 snRNA-associated Sm-like protein LSm1 [K12620]
131877439: U6 snRNA-associated Sm-like protein LSm2 [K12621]
LSm3 (131886728): U6 snRNA-associated Sm-like protein LSm3 [K12622]
131892923: U6 snRNA-associated Sm-like protein LSm4 [K12623]
131884940: U6 snRNA-associated Sm-like protein LSm5 [K12624]
131884001: U6 snRNA-associated Sm-like protein LSm6 [K12625]
LSm7 (131889674): U6 snRNA-associated Sm-like protein LSm7 [K12626]
131878309: U6 snRNA-associated Sm-like protein LSm8 [K12627]
pAbp (131883664): polyadenylate-binding protein 4-like [K13126]
Rhau (131889001): ATP-dependent RNA helicase DHX36 [K14442; EC 5.6.2.6]
131886348: protein Tob/BTG [K14443]
131879645: DIS3-like exonuclease 1 [K18681; EC 3.1.13.-]
